Citric Acid Cycle in Desulfovibrio desulfuricans ND132
Subsystem of EMBL GEMs Desulfovibrio desulfuricans ND132, a genome-scale metabolic model of Desulfovibrio desulfuricans ND132. It holds 9 reactions and 9 genes.
The model file names no subsystems; reactions are grouped by the subsystem or pathway that their identifiers have in BiGG, VMH, KEGG or MetaCyc, so a group may be only a fragment of its pathway.

- CoA + S Succinyldihydrolipoamide => Succinyl-CoA + Dihydrolipoamide in the cytosol. Oxoglutarate dehydrogenase (dihydrolipoamide S-succinyltransferase) (EC 2.3.1.61), no gene assigned.
- Fumarate + H2O <=> L-Malate in the cytosol. Fumarase (EC 4.2.1.2), encoded by WP_014322799.1 or (WP_014321457.1 and WP_014323505.1).
- L-Malate + NAD+ <=> H+ + NADH + Oxaloacetate in the cytosol. Malate dehydrogenase (EC 1.1.1.37), encoded by WP_014323745.1.
- Acetyl-CoA + H2O + Oxaloacetate => Citrate + CoA + H+ in the cytosol. Citrate synthase (EC 2.3.3.3), encoded by WP_014321798.1.
- Citrate <=> Isocitrate in the cytosol. Aconitase (EC 4.2.1.3), encoded by WP_014323264.1.
- Cis-Aconitate + H2O <=> Isocitrate in the cytosol. Aconitase (half-reaction B, Isocitrate hydro-lyase) (EC 4.2.1.3), encoded by WP_014323264.1.
- Isocitrate + NADP+ <=> 2-Oxoglutarate + CO2 + NADPH in the cytosol. Isocitrate dehydrogenase (NADP) (EC 1.1.1.42), encoded by WP_014323875.1.
- 2-Oxoglutarate + CoA + Ferredoxin (oxidized form 4:2) => CO2 + H+ + Succinyl-CoA + Ferredoxin (reduced form 4:2) in the cytosol. Ferredoxin oxidoreductase, encoded by WP_014321217.1 and WP_014321218.1.
- Citrate <=> Cis-Aconitate + H2O in the cytosol. Aconitase (half-reaction A, Citrate hydro-lyase) (EC 4.2.1.3), encoded by WP_014323264.1.

Genes: WP_014323264.1, WP_014321798.1, WP_014322799.1, WP_014321457.1, WP_014323505.1, WP_014323875.1, WP_014323745.1, WP_014321217.1, WP_014321218.1